3-deoxy-D-manno-octulosonate biosynthesis in Variovorax guangxiensis

Class: Carbohydrate biosynthesis. Proteins placed by automatic annotation (unreviewed entries).

Sub-pathway: 3-deoxy-D-manno-octulosonate from D-ribulose 5-phosphate
Step 2 of 3: 3-deoxy-8-phosphooctulonate synthase (EC 2.5.1.55). Genes: kdsA (GGD71_005878, A0A433MCQ6), kdsA (EAH82_00845, A0A502DX67)
  D-arabinose 5-phosphate + phosphoenolpyruvate + H2O = 3-deoxy-alpha-D-manno-2-octulosonate-8-phosphate + phosphate [RHEA:14053]
